Iron-sulfur cluster biosynthesis in Hyalangium minutum

Class: Cofactor biosynthesis. Proteins placed by automatic annotation (unreviewed entries).

Member: cysteine desulfurase (EC 2.8.1.7). Genes: iscS (DB31_8587, A0A085WHS1)
  (sulfur carrier)-H + L-cysteine = (sulfur carrier)-SH + L-alanine [RHEA:43892]
